Organism: Micromonas pusilla CCMP1545
Source: MpusillaCyc enzyme list, placed on PMN pathways by enzyme name (computationally predicted pathway/genome database)

Reaction steps:
1. uroporphyrinogen-III + 4 H+ => coproporphyrinogen III + 4 CO2 (EC 4.1.1.37)
   enzyme: uroporphyrinogen decarboxylase, encoded by MICPUC2.EUGENE.0000010132, MICPUC2.KG.C_SCAFFOLD_2000057, MICPUC2.E_GW1.16.93.1
2. coproporphyrinogen III + dioxygen + 2 H+ => protoporphyrinogen IX + 2 CO2 + 2 H2O (EC 1.3.3.3)
   enzyme: coproporphyrinogen III oxidase, encoded by MICPUC2.E_GW1.17.235.1, MICPUC2.EUGENE.0000120096
3. protoporphyrinogen IX + 3 dioxygen => protoporphyrin IX + 3 hydrogen peroxide (EC 1.3.3.4)
   enzyme: protoporphyrinogen oxidase, encoded by MICPUC2.GENEWISE1PLUS.C_110259
4. ATP + protoporphyrin IX + Mg2+ + H2O => 3 H+ + Mg-protoporphyrin + phosphate + ADP (EC 6.6.1.1)
   enzyme: magnesium chelatase, encoded by MICPUC2.E_GW1.6.40.1, MICPUC2.E_GW1.5.78.1, MICPUC2.E_GW1.13.145.1, MICPUC2.E_GW1.4.13.1, MICPUC2.GENEWISE1.C_40267, MICPUC2.KG.C_20016
5. S-adenosyl-L-methionine + Mg-protoporphyrin => S-adenosyl-L-homocysteine + magnesium-protoporphyrin IX 13-monomethyl ester (EC 2.1.1.11)
   enzyme: S-adenosyl-L-methionine:Mg-protoporphyrin IX methyltransferase, encoded by MICPUC2.EUGENE.0000040503
6. magnesium-protoporphyrin IX 13-monomethyl ester + dioxygen + NADPH + H+ => 131-hydroxy-magnesium-protoporphyrin IX 13-monomethyl ester + NADP+ + H2O (EC 1.14.13.81)
   enzyme: magnesium-protoporphyrin-IX 13-monomethyl ester,NADPH:oxygen monooxygenase, encoded by FGENESH3_KG.C_150003, E_GW1.3.1328.1
7. 131-hydroxy-magnesium-protoporphyrin IX 13-monomethyl ester + NADPH + H+ + dioxygen => 131-oxo-magnesium-protoporphyrin IX 13-monomethyl ester + NADP+ + 2 H2O (EC 1.14.13.81)
   enzyme: 131-hydroxy-magnesium-protoporphyrin IX 13-monomethyl ester 13-dehydrogenase, encoded by FGENESH3_KG.C_150003, E_GW1.3.1328.1
8. 131-oxo-magnesium-protoporphyrin IX 13-monomethyl ester + dioxygen + NADPH => 3,8-divinyl protochlorophyllide a + NADP+ + 2 H2O (EC 1.14.13.81)
   enzyme: 131-oxo-magnesium-protoporphyrin IX 13-monomethyl ester dehydrogenase, encoded by FGENESH3_KG.C_150003, E_GW1.3.1328.1
9. 3,8-divinyl protochlorophyllide a + NADPH + H+ + hν => NADP+ + 3,8-divinyl chlorophyllide a (EC 1.3.1.33)
   no enzyme is linked to this step in the database

Genes (15): MICPUC2.EUGENE.0000010132, MICPUC2.KG.C_SCAFFOLD_2000057, MICPUC2.E_GW1.16.93.1, MICPUC2.E_GW1.17.235.1, MICPUC2.EUGENE.0000120096, MICPUC2.GENEWISE1PLUS.C_110259, MICPUC2.E_GW1.6.40.1, MICPUC2.E_GW1.5.78.1, MICPUC2.E_GW1.13.145.1, MICPUC2.E_GW1.4.13.1, MICPUC2.GENEWISE1.C_40267, MICPUC2.KG.C_20016, MICPUC2.EUGENE.0000040503, FGENESH3_KG.C_150003, E_GW1.3.1328.1

The pathway described above is: 3,8-divinyl-chlorophyllide a biosynthesis I (aerobic, light-dependent)

Identifier: CHLOROPHYLL-SYN
Synonyms: light-dependent aerobic 3,8-divinyl-chlorophyllide a biosynthesis I; light-dependent aerobic chlorophyllide a biosynthesis I
Pathway class: Chlorophyllide a Biosynthesis
Linked pathways: chlorophyllide a -> chlorophyll a biosynthesis I; uroporphyrinogen-III -> tetrapyrrole biosynthesis I (from glutamate)
Evidence in the reference record: computational, experimental
References: PMID 1392602, 7889936, 20127142, 8616232

Summary (from the reference record of this pathway):
General Information: Chlorophyll is a green photosynthetic pigment found in photosynthetic plants, algae, and bacteria. Its name is derived from ancient Greek: chloros = green and phyllon = leaf. Chlorophyll absorbs mostly in the blue and, to a lesser extent, red portions of the electromagnetic spectrum, hence its intense green color. There are several variants of chlorophyll (for example, see chlorophyll cycle for the biosynthesis of chlorophyll b and bacteriochlorophyll a biosynthesis for the biosynthesis of bacteriochlorophyll a). T This pathway describes the formation of chlorophyllide a, an important intermediate in the biosynthesis of all chlorophylls. About This Pathway The biosynthetic pathway of chlorophylls begins with the condensation of eight molecules of 5-aminolevulinate (ALA, originating from L-glutamate) to uroporphyrinogen-III, the first cyclic tetrapyrrole (see tetrapyrrole biosynthesis I (from glutamate)). This compound is then sequentially converted to protoporphyrin IX, which is the branch-point intermediate to hemes and chlorophylls. The incorporation of Mg2+ into protoporphyrin IX occurs at the next step, resulting in the formation of Mg-protoporphyrin (MgP). A methyl transferase subsequently converts MgP into magnesium-protoporphyrin IX 13-monomethyl ester (MgPMME), which is the substrate for a cyclase reaction, involving molecular oxygen. The cyclase forms 3,8-divinyl protochlorophyllide a, an intermediate that contains a fifth ring (ring E), characteristic of all chlorophylls. Finally, a combined action by 3,8-divinyl protochlorophyllide a 8-vinyl-reductase (NADPH) and protochlorophyllide oxidoreductase results in the light-dependent formation of chlorophyllide a. This biosynthetic pathway, which occurs in all aerobic photosynthetic organisms, has been described through genetic analysis of bacterial mutants and in vitro reconstitution of individual reactions [PMID 9442890, 12242396, 14617630].
